Alkane degradation in Pseudomonas vranovensis

Class: Hydrocarbon metabolism. Proteins placed by automatic annotation (unreviewed entries).

Other members. Genes: BHU25_18340 (A0A423D7D3)
